Amino acid metabolism > degradation > arginine > urease
Setaria viridis, MapMan bin assignment (PLAZA 5.0)

Identifier: 4.2.1.2
Parent bin: Amino acid metabolism > degradation > arginine

Genes assigned to this bin (1):
- LOC117852328 (urease)
